# Cysteine and methionine metabolism - Megamonas funiformis
KEGG pathway mfun00270
Organism: Megamonas funiformis (Prokaryotes > Bacteria > other Bacillota > Megamonas)
Derived from the reference map by orthology, which does not show that the pathway is active here.
Class: Metabolism > Amino acid metabolism

Cysteine biosynthesis, serine => cysteine (module M00021, complete in this genome)
1) L-Serine <=> O-Acetyl-L-serine. L-Serine + Acetyl-CoA <=> O-Acetyl-L-serine + CoA (R00586, EC 2.3.1.30). Catalysed by serine O-acetyltransferase: cysE (GXM21_08715).
2) O-Acetyl-L-serine + Hydrogen sulfide => L-Cysteine. O-Acetyl-L-serine + Hydrogen sulfide <=> L-Cysteine + Acetate (R00897, EC 2.5.1.47). Catalysed by cysteine synthase: cysK (GXM21_02915).

Methionine biosynthesis, aspartate => homoserine => methionine (module M00017, partly present)
1) L-Aspartate => 4-Phospho-L-aspartate. ATP + L-Aspartate <=> ADP + 4-Phospho-L-aspartate (R00480, EC 2.7.2.4). Catalysed by aspartate kinase: GXM21_06665.
2) 4-Phospho-L-aspartate => L-Aspartate 4-semialdehyde. L-Aspartate 4-semialdehyde + Orthophosphate + NADP+ <=> 4-Phospho-L-aspartate + NADPH + H+ (R02291, EC 1.2.1.11). Catalysed by aspartate-semialdehyde dehydrogenase: GXM21_03275.
3) L-Aspartate 4-semialdehyde <=> L-Homoserine. L-Homoserine + NAD+ <=> L-Aspartate 4-semialdehyde + NADH + H+ (R01773, EC 1.1.1.3). Catalysed by homoserine dehydrogenase: GXM21_09000. Alternatively: L-Homoserine + NADP+ <=> L-Aspartate 4-semialdehyde + NADPH + H+ (R01775, EC 1.1.1.3). Catalysed by homoserine dehydrogenase: GXM21_09000.
4) L-Homoserine <=> O-Succinyl-L-homoserine. Succinyl-CoA + L-Homoserine <=> CoA + O-Succinyl-L-homoserine (R01777, EC 2.3.1.46). Catalysed by homoserine O-succinyltransferase/O-acetyltransferase: metA (GXM21_00125).
5) O-Succinyl-L-homoserine => L-Cystathionine. Reaction R03260. No gene is listed for this step.
6) From the product of step 3: L-Homoserine => O-Phospho-L-homoserine. ATP + L-Homoserine <=> ADP + O-Phospho-L-homoserine (R01771, EC 2.7.1.39). Catalysed by homoserine kinase: GXM21_08995.
7) O-Phospho-L-homoserine => L-Cystathionine. Reaction R13363. No gene is listed for this step.
8) L-Cystathionine => L-Homocysteine. L-Cystathionine + H2O <=> L-Homocysteine + Ammonia + Pyruvate (R01286, EC 4.4.1.13). Catalysed by cysteine-S-conjugate beta-lyase: GXM21_11840.
9) L-Homocysteine => L-Methionine. 5-Methyltetrahydrofolate + L-Homocysteine <=> Tetrahydrofolate + L-Methionine (R00946, EC 2.1.1.13). Catalysed by 5-methyltetrahydrofolate--homocysteine methyltransferase: GXM21_12395.

Methionine degradation (module M00035, partly present)
1) L-Methionine => S-Adenosyl-L-methionine. Orthophosphate + Diphosphate + S-Adenosyl-L-methionine <=> ATP + L-Methionine + H2O (R00177, EC 2.5.1.6). Catalysed by S-adenosylmethionine synthetase: GXM21_05265.
2) S-Adenosyl-L-methionine => S-Adenosyl-L-homocysteine. Reaction R04858. No gene is listed for this step.
3) S-Adenosyl-L-homocysteine => L-Homocysteine. S-Adenosyl-L-homocysteine + H2O <=> Adenosine + L-Homocysteine (R00192, EC 3.13.2.1). Catalysed by adenosylhomocysteinase: GXM21_09225.
4) L-Serine + L-Homocysteine => L-Cystathionine. Reaction R01290. No gene is listed for this step.

Further reactions
  S-Adenosyl-L-methionine => S-Adenosylmethioninamine. S-Adenosyl-L-methionine + H+ <=> S-Adenosylmethioninamine + CO2 (R00178, EC 4.1.1.50). Catalysed by S-adenosylmethionine decarboxylase: speD (GXM21_03700), speD (GXM21_01725).
  S-Adenosylmethioninamine => 5'-Methylthioadenosine. S-Adenosylmethioninamine + Putrescine <=> 5'-Methylthioadenosine + Spermidine (R01920, EC 2.5.1.16). Catalysed by spermidine synthase: speE (GXM21_03710).
  5'-Methylthioadenosine => S-Methyl-5-thio-D-ribose 1-phosphate. 5'-Methylthioadenosine + Orthophosphate <=> Adenine + S-Methyl-5-thio-D-ribose 1-phosphate (R01402, EC 2.4.2.28). Catalysed by purine-nucleoside/S-methyl-5'-thioadenosine phosphorylase / adenosine deaminase: pgeF (GXM21_09305).
  1,2-Dihydroxy-5-(methylthio)pent-1-en-3-one => 4-Methylthio-2-oxobutanoic acid. 1,2-Dihydroxy-5-(methylthio)pent-1-en-3-one + Oxygen <=> 4-Methylthio-2-oxobutanoic acid + Formate (R07364, EC 1.13.11.54). Catalysed by 1,2-dihydroxy-3-keto-5-methylthiopentene dioxygenase: GXM21_10990.
  4-Methylthio-2-oxobutanoic acid => L-Methionine. 4-Methylthio-2-oxobutanoic acid + L-Glutamate <=> L-Methionine + 2-Oxoglutarate (R07396, EC 2.6.1.57). Catalysed by aromatic-amino-acid transaminase: GXM21_09695.
  Methanethiol => L-Methionine. O-Acetyl-L-homoserine + Methanethiol <=> L-Methionine + Acetate (R00651, EC 2.5.1.49). Catalysed by O-acetylhomoserine (thiol)-lyase: GXM21_08545, GXM21_02910.
  5'-Methylthioadenosine => 5'-S-Methyl-5'-thioinosine. 5'-Methylthioadenosine + H2O <=> 5'-S-Methyl-5'-thioinosine + Ammonia (R09660, EC 3.5.4.31). Catalysed by 5-methylthioadenosine/S-adenosylhomocysteine deaminase: GXM21_09220.
  1,2-Dihydroxy-5-(methylthio)pent-1-en-3-one => 3-(Methylthio)propanoate. 1,2-Dihydroxy-5-(methylthio)pent-1-en-3-one + Oxygen <=> 3-(Methylthio)propanoate + Formate + CO (R07363, EC 1.13.11.53). Catalysed by 1,2-dihydroxy-3-keto-5-methylthiopentene dioxygenase: GXM21_10990.
  S-Inosyl-L-homocysteine => S-Adenosyl-L-homocysteine. S-Adenosyl-L-homocysteine + H2O <=> S-Inosyl-L-homocysteine + Ammonia (R00193, EC 3.5.4.28). Catalysed by 5-methylthioadenosine/S-adenosylhomocysteine deaminase: GXM21_09220.
  L-Homoserine => O-Acetyl-L-homoserine. Acetyl-CoA + L-Homoserine <=> CoA + O-Acetyl-L-homoserine (R01776, EC 2.3.1.31). Catalysed by homoserine O-succinyltransferase/O-acetyltransferase: metA.
  O-Acetyl-L-homoserine => L-Homocysteine. O-Acetyl-L-homoserine + Hydrogen sulfide <=> L-Homocysteine + Acetate (R01287, EC 2.5.1.49). Catalysed by O-acetylhomoserine (thiol)-lyase: GXM21_08545, GXM21_02910.
  O-Acetyl-L-homoserine => L-Homocysteine. O-Acetyl-L-homoserine + Thiosulfate + Thioredoxin + H+ <=> L-Homocysteine + Sulfite + Thioredoxin disulfide + Acetate (R02026). Catalysed by O-acetylhomoserine (thiol)-lyase: GXM21_08545, GXM21_02910.
  2-Oxobutanoate <=> (S)-2-Aminobutanoate. (S)-2-Aminobutanoate + 2-Oxoglutarate <=> 2-Oxobutanoate + L-Glutamate (R10991, EC 2.6.1.42). Catalysed by branched-chain amino acid aminotransferase: GXM21_03220.
  L-Cysteine <=> Pyruvate. L-Cysteine + H2O <=> Hydrogen sulfide + Pyruvate + Ammonia (R00782, EC 4.4.1.13). Catalysed by cysteine-S-conjugate beta-lyase: GXM21_11840.
  3-Sulfino-L-alanine => 3-Sulfinylpyruvate. 3-Sulfino-L-alanine + 2-Oxoglutarate <=> 3-Sulfinylpyruvate + L-Glutamate (R02619, EC 2.6.1.1). Catalysed by aspartate aminotransferase: GXM21_09470.
  Mercaptopyruvate => 3-Mercaptolactate. 3-Mercaptolactate + NAD+ <=> Mercaptopyruvate + NADH + H+ (R03104, EC 1.1.1.27). Catalysed by L-lactate dehydrogenase: GXM21_10635, GXM21_10970, GXM21_01580.
  L-Cysteine <=> Mercaptopyruvate. L-Cysteine + 2-Oxoglutarate <=> Mercaptopyruvate + Glutamate (R00896, EC 2.6.1.1). Catalysed by aspartate aminotransferase: GXM21_09470.
  L-Cysteate <=> 3-Sulfopyruvate. L-Cysteate + 2-Oxoglutarate <=> 3-Sulfopyruvate + L-Glutamate (R02433, EC 2.6.1.1). Catalysed by aspartate aminotransferase: GXM21_09470.
  L-Cystine => Thiocysteine. L-Cystine + H2O <=> Pyruvate + Ammonia + Thiocysteine (R02408, EC 4.4.1.13). Catalysed by cysteine-S-conjugate beta-lyase: GXM21_11840.
  L-Serine => Dehydroalanine. L-Serine <=> Dehydroalanine + H2O (R00590, EC 4.3.1.17). Catalysed by L-serine dehydratase: sdaAA (GXM21_10725), sdaAB (GXM21_10730).
  O-Phospho-L-serine <=> 3-Phosphonooxypyruvate. O-Phospho-L-serine + 2-Oxoglutarate <=> 3-Phosphonooxypyruvate + L-Glutamate (R04173, EC 2.6.1.52). Catalysed by phosphoserine aminotransferase: serC (GXM21_00550).
  3-Phosphonooxypyruvate <=> 3-Phospho-D-glycerate. 3-Phospho-D-glycerate + NAD+ <=> 3-Phosphonooxypyruvate + NADH + H+ (R01513, EC 1.1.1.95). Catalysed by D-3-phosphoglycerate dehydrogenase / 2-oxoglutarate reductase: GXM21_00670, GXM21_01785, GXM21_02485.
  O-Phospho-L-serine => L-Cysteine. O-Phospho-L-serine + Hydrogen sulfide <=> L-Cysteine + Orthophosphate (R07274, EC 2.5.1.47). Catalysed by cysteine synthase: cysK.
  (2R)-3-Sulfolactate <=> 3-Sulfopyruvate. (2R)-3-Sulfolactate + NAD+ <=> 3-Sulfopyruvate + NADH + H+ (R07136, EC 1.1.1.37). Catalysed by malate dehydrogenase: GXM21_02480.

Modules complete in this genome
  Cysteine biosynthesis, serine => cysteine (M00021)
